IMP biosynthesis via de novo pathway in Primorskyibacter sedentarius

Class: Purine metabolism. Proteins placed by automatic annotation (unreviewed entries).

Sub-pathway: IMP from 5-formamido-1-(5-phospho-D-ribosyl)imidazole-4-carboxamide
Step 1 of 1: IMP cyclohydrolase (EC 3.5.4.10); phosphoribosylaminoimidazolecarboxamide formyltransferase (EC 2.1.2.3). Genes: purH (EDD52_114100, A0A4V2UN34)
  IMP + H2O = 5-formamido-1-(5-phospho-D-ribosyl)imidazole-4-carboxamide [RHEA:18445]
  (6R)-10-formyltetrahydrofolate + 5-amino-1-(5-phospho-beta-D-ribosyl)imidazole-4-carboxamide = 5-formamido-1-(5-phospho-D-ribosyl)imidazole-4-carboxamide + (6S)-5,6,7,8-tetrahydrofolate [RHEA:22192]

Sub-pathway: N(1)-(5-phospho-D-ribosyl)glycinamide from 5-phospho-alpha-D-ribose 1-diphosphate
Step 1 of 2: amidophosphoribosyltransferase (EC 2.4.2.14). Genes: purF (EDD52_109135, A0A4R3JAE7)
  5-phospho-beta-D-ribosylamine + L-glutamate + diphosphate = 5-phospho-alpha-D-ribose 1-diphosphate + L-glutamine + H2O [RHEA:14905]
Step 2 of 2: phosphoribosylamine--glycine ligase (EC 6.3.4.13). Genes: purD (EDD52_11359, A0A4R3J7B0)
  5-phospho-beta-D-ribosylamine + glycine + ATP = N(1)-(5-phospho-beta-D-ribosyl)glycinamide + ADP + phosphate + H(+) [RHEA:17453]

Sub-pathway: N(2)-formyl-N(1)-(5-phospho-D-ribosyl)glycinamide from N(1)-(5-phospho-D-ribosyl)glycinamide (10-formyl THF route)
Step 1 of 1: phosphoribosylglycinamide formyltransferase 1 (EC 2.1.2.2). Genes: purN (EDD52_11535, A0A4R3J4H5)
  N(1)-(5-phospho-beta-D-ribosyl)glycinamide + (6R)-10-formyltetrahydrofolate = N(2)-formyl-N(1)-(5-phospho-beta-D-ribosyl)glycinamide + (6S)-5,6,7,8-tetrahydrofolate + H(+) [RHEA:15053]

Sub-pathway: 5-amino-1-(5-phospho-D-ribosyl)imidazole from N(2)-formyl-N(1)-(5-phospho-D-ribosyl)glycinamide
Step 1 of 2: phosphoribosylformylglycinamidine synthase (EC 6.3.5.3). Genes: purS (EDD52_11524, A0A4R3J5V9), purL (EDD52_10795, A0A4R3JC00)
  N(2)-formyl-N(1)-(5-phospho-beta-D-ribosyl)glycinamide + L-glutamine + ATP + H2O = 2-formamido-N(1)-(5-O-phospho-beta-D-ribosyl)acetamidine + L-glutamate + ADP + phosphate + H(+) [RHEA:17129]
Step 1 of 2: phosphoribosylformylglycinamidine synthase (EC 6.3.5.3); glutaminase (EC 3.5.1.2). Genes: purQ (EDD52_11523, A0A4R3J4M1)
  N(2)-formyl-N(1)-(5-phospho-beta-D-ribosyl)glycinamide + L-glutamine + ATP + H2O = 2-formamido-N(1)-(5-O-phospho-beta-D-ribosyl)acetamidine + L-glutamate + ADP + phosphate + H(+) [RHEA:17129]
  L-glutamine + H2O = L-glutamate + NH4(+) [RHEA:15889]
Step 2 of 2: phosphoribosylformylglycinamidine cyclo-ligase (EC 6.3.3.1). Genes: purM (EDD52_11536, A0A4R3J317)
  2-formamido-N(1)-(5-O-phospho-beta-D-ribosyl)acetamidine + ATP = 5-amino-1-(5-phospho-beta-D-ribosyl)imidazole + ADP + phosphate + H(+) [RHEA:23032]

Sub-pathway: 5-amino-1-(5-phospho-D-ribosyl)imidazole-4-carboxylate from 5-amino-1-(5-phospho-D-ribosyl)imidazole (N5-CAIR route)
Step 1 of 2: 5-(carboxyamino)imidazole ribonucleotide synthase (EC 6.3.4.18). Genes: purK (EDD52_101753, A0A4V2UPX6)
  5-amino-1-(5-phospho-beta-D-ribosyl)imidazole + hydrogencarbonate + ATP = 5-carboxyamino-1-(5-phospho-D-ribosyl)imidazole + ADP + phosphate + 2 H(+) [RHEA:19317]
Step 2 of 2: 5-(carboxyamino)imidazole ribonucleotide mutase (EC 5.4.99.18). Genes: purE (EDD52_101752, A0A4R3JR22)
  5-carboxyamino-1-(5-phospho-D-ribosyl)imidazole + H(+) = 5-amino-1-(5-phospho-D-ribosyl)imidazole-4-carboxylate [RHEA:13193]

Sub-pathway: 5-amino-1-(5-phospho-D-ribosyl)imidazole-4-carboxamide from 5-amino-1-(5-phospho-D-ribosyl)imidazole-4-carboxylate
Step 1 of 2: phosphoribosylaminoimidazolesuccinocarboxamide synthase (EC 6.3.2.6). Genes: purC (EDD52_11525, A0A4R3J4G8)
  5-amino-1-(5-phospho-D-ribosyl)imidazole-4-carboxylate + L-aspartate + ATP = (2S)-2-[5-amino-1-(5-phospho-beta-D-ribosyl)imidazole-4-carboxamido]succinate + ADP + phosphate + 2 H(+) [RHEA:22628]
Step 2 of 2: adenylosuccinate lyase (EC 4.3.2.2). Genes: EDD52_10644 (A0A4R3JDI7)
  N(6)-(1,2-dicarboxyethyl)-AMP = fumarate + AMP [RHEA:16853]
  (2S)-2-[5-amino-1-(5-phospho-beta-D-ribosyl)imidazole-4-carboxamido]succinate = 5-amino-1-(5-phospho-beta-D-ribosyl)imidazole-4-carboxamide + fumarate [RHEA:23920]

Sub-pathway: formate from 10-formyl-5,6,7,8-tetrahydrofolate
Step 1 of 1: formyltetrahydrofolate deformylase (EC 3.5.1.10). Genes: purU (EDD52_1019, A0A4R3JL39)
  (6R)-10-formyltetrahydrofolate + H2O = (6S)-5,6,7,8-tetrahydrofolate + formate + H(+) [RHEA:19833]
